D-alanine biosynthesis in Flavobacterium hydrophilum

Class: Amino-acid biosynthesis. Proteins placed by automatic annotation (unreviewed entries).

Sub-pathway: D-alanine from L-alanine
Step 1 of 1: alanine racemase (EC 5.1.1.1). Genes: DMB68_10875 (A0A2V4C501)
  L-alanine = D-alanine [RHEA:20249]
